A KEGG organism pathway
Organism: Campylobacter vulpis (Prokaryotes > Bacteria > Campylobacterota > Campylobacter)
The steps and any description are KEGG's general ones. This genome's genes are matched to them by orthology.
Only part of this genome's gene assignments is listed here.

[Reactions]
  L-Leucine <=> 4-Methyl-2-oxopentanoate. L-Leucine + 2-Oxoglutarate <=> 4-Methyl-2-oxopentanoate + L-Glutamate (R01090, EC 2.6.1.42). Catalysed by branched-chain amino acid aminotransferase: ilvE (CVULP_0204).
  Acetyl-CoA <=> Acetoacetyl-CoA. 2 Acetyl-CoA <=> CoA + Acetoacetyl-CoA (R00238, EC 2.3.1.9). Catalysed by acetyl-CoA C-acetyltransferase: CVULP_0568.
  Acetoacetate <=> Acetoacetyl-CoA. Succinyl-CoA + Acetoacetate <=> Succinate + Acetoacetyl-CoA (R00410, EC 2.8.3.5). Catalysed by 3-oxoacid CoA-transferase subunit A: CVULP_0569; 3-oxoacid CoA-transferase subunit B: CVULP_0570.
  L-Valine <=> 3-Methyl-2-oxobutanoic acid. L-Valine + 2-Oxoglutarate <=> 3-Methyl-2-oxobutanoic acid + L-Glutamate (R01214, EC 2.6.1.42). Catalysed by branched-chain amino acid aminotransferase: ilvE.
  L-Isoleucine <=> (S)-3-Methyl-2-oxopentanoic acid. L-Isoleucine + 2-Oxoglutarate <=> (S)-3-Methyl-2-oxopentanoic acid + L-Glutamate (R02199, EC 2.6.1.42). Catalysed by branched-chain amino acid aminotransferase: ilvE.

The pathway described above: Valine, leucine and isoleucine degradation - Campylobacter vulpis
KEGG pathway cvu00280
Class: Metabolism > Amino acid metabolism
